A KEGG organism pathway
Organism: Malaciobacter pacificus (Prokaryotes > Bacteria > Campylobacterota > Malaciobacter)
Genes are placed on KEGG's reference pathway by orthology. The organism may not use every step.

Interactions and regulation (reference wiring, genes placed by orthology)
* Ammonia is linked to the complex of ureB + ureA (relation type not given).

Genes
* ureB (APAC_0874): urease, alpha subunit [K01428; EC 3.5.1.5]
* APAC_2089: collagenase-like peptidase, U32 family [K08303; EC 3.4.-.-]
* ureA (APAC_0873): fusion of urease beta and gamma subunits [K14048; EC 3.5.1.5]

The pathway described above: Epithelial cell signaling in Helicobacter pylori infection - Malaciobacter pacificus
KEGG pathway apai05120
Class: Human Diseases > Infectious disease: bacterial
